FAD biosynthesis in Riemerella anatipestifer ATCC 11845 = DSM 15868

Class: Cofactor biosynthesis. Proteins placed by automatic annotation (unreviewed entries).

Sub-pathway: FAD from FMN
Step 1 of 1: FAD synthase (EC 2.7.7.2); riboflavin kinase (EC 2.7.1.26). Genes: RA0C_2000 (E4TDK0)
  FMN + ATP + H(+) = FAD + diphosphate [RHEA:17237]
  riboflavin + ATP = FMN + ADP + H(+) [RHEA:14357]
